# Longevity regulating pathway - multiple species - Acromyrmex echinatior (Panamanian leafcutter ant)
KEGG pathway aec04213
Organism: Acromyrmex echinatior (Panamanian leafcutter ant) (Eukaryotes > Animals > Insects > Hymenoptera)
The steps and any description are KEGG's general ones. This genome's genes are matched to them by orthology.
Class: Organismal Systems > Aging

Interactions and regulation (reference wiring, genes placed by orthology)
- chico/105146271 [IRS1] activates Pi3K92E/Pi3K21B.
- Pi3K92E/Pi3K21B activates Phosphatidylinositol-3,4,5-trisphosphate.
- Phosphatidylinositol-3,4,5-trisphosphate activates Akt.
- Akt activates Adcy2 group (Adcy2, Ac3, Adcy8, Ac13E, 105154476 [ADCY5]).
- Akt inhibits foxo by phosphorylation.
- Akt activates Tor/raptor by phosphorylation.
- Akt indirectly activates AMPKalpha/alc/SNF4Agamma.
- Adcy2 group activates 3',5'-Cyclic AMP.
- 3',5'-Cyclic AMP activates 105151927 [PKA].
- 105151927 [PKA] inhibits foxo by phosphorylation.
- foxo induces expression of Sod2, Cat and Atg5.
- AMPKalpha/alc/SNF4Agamma inhibits Tor/raptor.
- Tor/raptor activates 105143348 [RPS6KB]/105154367 [RPS6KB] by phosphorylation.
- Ras85D activates Pi3K92E/Pi3K21B.
- foxo induces expression of Sod2 group (Sod2, Sod1, 105143175 [SOD1], 105143176 [SOD1]) and Hsc70-4 group (Hsc70-4, 105149156 [HSPA1_6_8], 105148355 [CRYAB], 105152356 [CRYAB]).
- Tor/raptor inhibits Thor.
- Thor induces expression of Sod2 group and Hsc70-4 group.
- Sirt1 activates foxo.
- HDAC1/105143906 [HDAC1_2] indirectly inhibits Sirt1.
- chico/105146271 [IRS1] activates Pi3K92E.
- Pi3K92E activates Phosphatidylinositol-3,4,5-trisphosphate.
- 105143348 [RPS6KB]/105154367 [RPS6KB] inhibits 105143545 [FOXA2].
- 105143545 [FOXA2] induces expression of Sod2 and Cat.
- Ras85D activates ACXD.
- ACXD activates 3',5'-Cyclic AMP.

Genes
- ILP-2 (105147653): LIRP isoform X1 [K04526]
- 105154102: insulin-like growth factor II isoform X1 [K05459]
- 105146271: flocculation protein FLO11-like [K16172]
- chico (105151362): insulin receptor substrate 1 [K16172]
- Ras85D (105154073): GTPase HRas [K07827]
- Pi3K92E (105149725): phosphatidylinositol 4,5-bisphosphate 3-kinase catalytic subunit delta isoform [K00922; EC 2.7.1.153]
- Pi3K21B (105151922): uncharacterized protein LOC105151922 [K02649]
- Akt (105147255): RAC serine/threonine-protein kinase [K04456; EC 2.7.11.1]
- Adcy2 (105143483): adenylate cyclase type 2 [K08042; EC 4.6.1.1]
- Ac3 (105143828): LOW QUALITY PROTEIN: adenylate cyclase type 3 [K08043; EC 4.6.1.1]
- 105154476: adenylate cyclase type 6 [K08045; EC 4.6.1.1]
- Adcy8 (105145442): adenylate cyclase type 8 [K08048; EC 4.6.1.1]
- Ac13E (105150701): adenylate cyclase type 9 isoform X1 [K08049; EC 4.6.1.1]
- 105151927: cAMP-dependent protein kinase catalytic subunit [K04345; EC 2.7.11.11]
- foxo (105151192): forkhead box protein O-like [K09408]
- Sod2 (105143328): superoxide dismutase [Mn], mitochondrial [K04564; EC 1.15.1.1]
- Cat (105151151): catalase [K03781; EC 1.11.1.6]
- Atg5 (105153856): autophagy protein 5 [K08339]
- AMPKalpha (105146359): 5'-AMP-activated protein kinase catalytic subunit alpha-2 [K07198; EC 2.7.11.31]
- alc (105153371): 5'-AMP-activated protein kinase subunit beta-2 [K07199]
- SNF4Agamma (105152280): dentin sialophosphoprotein [K07200]
- Tor (105152845): LOW QUALITY PROTEIN: serine/threonine-protein kinase mTOR [K07203; EC 2.7.11.1]
- raptor (105143266): regulatory-associated protein of mTOR [K07204]
- 105143348: ribosomal protein S6 kinase beta-1-like [K04688; EC 2.7.11.1]
- 105154367: LOW QUALITY PROTEIN: ribosomal protein S6 kinase beta-1-like [K04688; EC 2.7.11.1]
- Sirt1 (105148879): NAD-dependent protein deacetylase sirtuin-1 [K11411; EC 2.3.1.286]
- 105143175: superoxide dismutase [Cu-Zn], chloroplastic-like isoform X1 [K04565; EC 1.15.1.1]
- 105143176: LOW QUALITY PROTEIN: superoxide dismutase [Cu-Zn]-like [K04565; EC 1.15.1.1]
- Sod1 (105154888): superoxide dismutase [Cu-Zn] [K04565; EC 1.15.1.1]
- Thor (105153427): eukaryotic translation initiation factor 4E-binding protein 1 [K18644]
- Hsc70-4 (105149627): heat shock 70 kDa protein cognate 4 [K03283]
- 105149156: heat shock 70 kDa protein cognate 4 [K03283]
- 105148355: protein lethal(2)essential for life-like isoform X1 [K09542]
- 105152356: protein lethal(2)essential for life-like [K09542]
- 105143906: histone deacetylase Rpd3-like [K06067; EC 3.5.1.98]
- HDAC1 (105150076): histone deacetylase Rpd3 isoform X1 [K06067; EC 3.5.1.98]
- 105143545: silk gland factor 1 [K08035]
- ACXD (105153565): adenylate cyclase type 2 isoform X1 [K01768; EC 4.6.1.1]
- 105145148: caseinolytic peptidase B protein homolog [K03695]
